# RNA processing > RNA 3'-end processing > mRNA polyadenylation > Cleavage and Polyadenylation Specificity Factor (CPSF) complex

Organism: Oropetium thomaeum
Source: MapMan bin assignment (PLAZA 5.0)

RNA processing > RNA 3'-end processing > mRNA polyadenylation > Cleavage and Polyadenylation Specificity Factor (CPSF) complex > component CPSF160/Yhh1 (1):
Ot_Chr6_g26186

RNA processing > RNA 3'-end processing > mRNA polyadenylation > Cleavage and Polyadenylation Specificity Factor (CPSF) complex > phosphatase component Ssu72 (1):
Ot_Chr2_g10851

RNA processing > RNA 3'-end processing > mRNA polyadenylation > Cleavage and Polyadenylation Specificity Factor (CPSF) complex > component CPSF100/Ydh1 (1):
Ot_Chr2_g06327

RNA processing > RNA 3'-end processing > mRNA polyadenylation > Cleavage and Polyadenylation Specificity Factor (CPSF) complex > nuclease component CPSF73-I (1):
Ot_Chr4_g23564

RNA processing > RNA 3'-end processing > mRNA polyadenylation > Cleavage and Polyadenylation Specificity Factor (CPSF) complex > nuclease component CPSF73-II (1):
Ot_Chr2_g06015

RNA processing > RNA 3'-end processing > mRNA polyadenylation > Cleavage and Polyadenylation Specificity Factor (CPSF) complex > component CPSF30/Yth1 (1):
Ot_Chr2_g15590

RNA processing > RNA 3'-end processing > mRNA polyadenylation > Cleavage and Polyadenylation Specificity Factor (CPSF) complex > component Fip1 (1):
Ot_Chr4_g07410

RNA processing > RNA 3'-end processing > mRNA polyadenylation > Cleavage and Polyadenylation Specificity Factor (CPSF) complex > component Pfs2/FY (1):
Ot_Chr3_gn34414

RNA processing > RNA 3'-end processing > mRNA polyadenylation > Cleavage and Polyadenylation Specificity Factor (CPSF) complex > ubiquitin ligase component PQT3/MPE1 (1):
Ot_Chr1_g25828

RNA processing > RNA 3'-end processing > mRNA polyadenylation > Cleavage and Polyadenylation Specificity Factor (CPSF) complex > component Symplekin/Pta1 (2):
Ot_Chr3_g11513, Ot_Chr7_g10117

Identifier: 16.3.1.2
Parent bin: RNA processing > RNA 3'-end processing > mRNA polyadenylation
Child terms with annotated genes: RNA processing > RNA 3'-end processing > mRNA polyadenylation > Cleavage and Polyadenylation Specificity Factor (CPSF) complex > component CPSF160/Yhh1 (1); RNA processing > RNA 3'-end processing > mRNA polyadenylation > Cleavage and Polyadenylation Specificity Factor (CPSF) complex > phosphatase component Ssu72 (1); RNA processing > RNA 3'-end processing > mRNA polyadenylation > Cleavage and Polyadenylation Specificity Factor (CPSF) complex > component CPSF100/Ydh1 (1); RNA processing > RNA 3'-end processing > mRNA polyadenylation > Cleavage and Polyadenylation Specificity Factor (CPSF) complex > nuclease component CPSF73-I (1); RNA processing > RNA 3'-end processing > mRNA polyadenylation > Cleavage and Polyadenylation Specificity Factor (CPSF) complex > nuclease component CPSF73-II (1); RNA processing > RNA 3'-end processing > mRNA polyadenylation > Cleavage and Polyadenylation Specificity Factor (CPSF) complex > component CPSF30/Yth1 (1); RNA processing > RNA 3'-end processing > mRNA polyadenylation > Cleavage and Polyadenylation Specificity Factor (CPSF) complex > component Fip1 (1); RNA processing > RNA 3'-end processing > mRNA polyadenylation > Cleavage and Polyadenylation Specificity Factor (CPSF) complex > component Pfs2/FY (1); RNA processing > RNA 3'-end processing > mRNA polyadenylation > Cleavage and Polyadenylation Specificity Factor (CPSF) complex > ubiquitin ligase component PQT3/MPE1 (1); RNA processing > RNA 3'-end processing > mRNA polyadenylation > Cleavage and Polyadenylation Specificity Factor (CPSF) complex > component Symplekin/Pta1 (2)
